Organism: Vigna angularis var. angularis. Proteins placed by automatic annotation (unreviewed entries).

Sub-pathway: L-homocysteine from S-adenosyl-L-homocysteine
Step 1 of 1: adenosylhomocysteinase (EC 3.13.2.1). Genes: Vigan.04G342800 (VIGAN_04342800, A0A0S3RZ14), Vigan.04G420800 (VIGAN_04420800, A0A0S3S113), Vigan.05G088800 (VIGAN_05088800, A0A0S3S3T7)
  S-adenosyl-L-homocysteine + H2O = L-homocysteine + adenosine [RHEA:21708]

Pathway: L-homocysteine biosynthesis (amino-acid biosynthesis) in Vigna angularis var. angularis.
